Clusters of the STRING functional association network
Organism: Bos taurus

Orai superfamily, and Stromal interaction molecule: ORAI3, ORAI1, ORAI2, STIM2, STIM1
Voltage-dependent calcium channel, T-type, alpha-1 subunit, and Transient receptor ion channel domain: TRPC1, CACNA1G, TRPC5, TRPC4, CACNA1H, CACNA1I
Mixed, incl. Inositol 1,4,5-trisphosphate receptor, and Protein kinase C, alpha/beta/gamma types: TRPV4, PRKCA, TRPV5, PRKCH, ATXN3, PRKCG, KCNN3, PRKCB, ATXN2, MRVI1, ITPR3, ITPR1, ITPR2, TRPC3
Protein kinase C, alpha/beta/gamma types, and Calmodulin binding domain: PRKCA, TRPV5, PRKCG, KCNN3, PRKCB, TRPC3
Inositol 1,4,5-trisphosphate receptor, and Ataxin2-like: ATXN3, ATXN2, MRVI1, ITPR3, ITPR1, ITPR2
Voltage-gated calcium channel complex, and Voltage-gated sodium channel complex: CATSPERD, CACNB1, CACNB4, SCN9A, SCN1B, SCN4A, CALHM1, CACNG7, CACNG1, EFCAB9, SCN5A, CACNA1D, CACNA1C, SCN4B, CATSPER1, CATSPER3, CACNA1A, CACNA1F, SCN1A, SCN11A, CATSPERB, SCN3A, RASGRF1, CACNA2D1, CACNG6, SCN7A, RASGRP4, CATSPER2, CACNA2D2, CACNA1B, TMEM249, CATSPERG, SCN8A, SCN2A, E1BME4_BOVIN, SCN10A, CATSPER4, FKBP1A-2, CACNB3, TMEM262, CACNA1E, CACNA2D3, CACNA2D4, SCN3B, ENSBTAP00000066836, ENSBTAP00000067166, ENSBTAP00000069210, CACNB2, CACNA1S, FKBP1A, RASGRF2, SCN2B
Voltage-gated calcium channel complex: CATSPERD, CACNB1, CACNB4, CACNG7, CACNG1, EFCAB9, CACNA1D, CACNA1C, CATSPER1, CATSPER3, CACNA1A, CACNA1F, SCN11A, CATSPERB, RASGRF1, CACNA2D1, CACNG6, RASGRP4, CATSPER2, CACNA2D2, CACNA1B, TMEM249, CATSPERG, E1BME4_BOVIN, CATSPER4, CACNB3, TMEM262, CACNA1E, CACNA2D3, CACNA2D4, ENSBTAP00000067166, CACNB2, CACNA1S, RASGRF2
High voltage-gated calcium channel activity, and Voltage-dependent calcium channel, alpha-2/delta subunit, conserved region: CACNB1, CACNB4, CACNG7, CACNG1, CACNA1D, CACNA1C, CACNA1A, CACNA1F, SCN11A, RASGRF1, CACNA2D1, CACNG6, RASGRP4, CACNA2D2, CACNA1B, CACNB3, CACNA1E, CACNA2D3, CACNA2D4, CACNB2, CACNA1S, RASGRF2
High voltage-gated calcium channel activity, and Voltage-dependent calcium channel, alpha-2/delta subunit, conserved region: CACNB1, CACNB4, CACNG1, CACNA1D, CACNA1C, CACNA1A, CACNA1F, CACNA2D1, CACNA2D2, CACNA1B, CACNB3, CACNA1E, CACNA2D3, CACNA2D4, CACNB2, CACNA1S
L-type voltage-gated calcium channel complex, and Voltage-dependent calcium channel, L-type, alpha-1 subunit: CACNB1, CACNG1, CACNA1D, CACNA1C, CACNA1F, CACNA2D1, CACNB3, CACNA2D4, CACNB2, CACNA1S
Voltage-gated calcium channel subunit alpha, C-terminal, and Voltage gated calcium channel subunit beta domain 4Aa N terminal: CACNA1D, CACNA1C, CACNA1F, CACNB3, CACNB2
Transcription from mitochondrial promoters, and Mitochondrion nucleoid: TFB2M, POLRMT, TEFM, TFAM, MTERF1
Presynaptic depolarization and calcium channel opening, and Voltage gated calcium channel IQ domain: CACNB4, CACNA1A, CACNA2D2, CACNA1B, CACNA1E
CatSper complex: CATSPERD, EFCAB9, CATSPER1, CATSPER3, CATSPERB, CATSPER2, CATSPERG, CATSPER4
Voltage-gated sodium channel complex: SCN1B, SCN4A, SCN5A, SCN4B, SCN1A, SCN3A, SCN7A, SCN8A, SCN10A, SCN3B, ENSBTAP00000066836, SCN2B
Voltage-gated sodium channel activity involved in cardiac muscle cell action potential, and Sodium ion transport-associated: SCN1B, SCN5A, SCN4B, SCN1A, SCN7A, SCN2B
Voltage-gated potassium channel complex, and Potassium channel, inwardly rectifying, Kir: KCNJ14, KCNE1, KCNJ8, KCNMB4, DPP10, KCNC1, KCNJ13, KCNE4, KCNA5, KCNS2, KCNJ2, KCNN1, KCNH1, KCND1, KCNN2, KCNK5, KCNMB2, KCNE3, KCNA2, KCNC3, KCNA7, KCNA1, KCNH3, KCNQ3, KCNA4, DPP6, KCNE2, KCNU1, ABCC9, KCND3, KCNAB2, KCND2, KCNE5, KCNMA1, KCNN4, KCNMB1, KCNAB1, KCNQ5, KCNJ12, KCNMB3, KCNH2, KCNIP1, AKAP9, KCNJ4, KCNIP2, KCNIP3, KCNQ2, KCNQ1, KCNIP4, KCNQ4
Voltage-gated potassium channel complex, and Classical Kir channels: KCNJ14, KCNE1, KCNJ8, DPP10, KCNC1, KCNJ13, KCNE4, KCNA5, KCNS2, KCNJ2, KCNH1, KCND1, KCNK5, KCNE3, KCNA2, KCNC3, KCNA7, KCNA1, KCNH3, KCNQ3, KCNA4, DPP6, KCNE2, ABCC9, KCND3, KCNAB2, KCNE5, KCNN4, KCNAB1, KCNQ5, KCNJ12, KCNH2, KCNIP1, AKAP9, KCNJ4, KCNIP2, KCNIP3, KCNQ2, KCNQ1, KCNIP4, KCNQ4
Delayed rectifier potassium channel activity, and Classical Kir channels: KCNJ14, KCNE1, KCNJ8, KCNC1, KCNJ13, KCNE4, KCNA5, KCNS2, KCNJ2, KCNH1, KCNK5, KCNE3, KCNA2, KCNC3, KCNA7, KCNA1, KCNH3, KCNQ3, KCNA4, KCNE2, ABCC9, KCNAB2, KCNE5, KCNN4, KCNAB1, KCNQ5, KCNJ12, KCNH2, AKAP9, KCNJ4, KCNQ2, KCNQ1, KCNQ4
Delayed rectifier potassium channel activity, and Classical Kir channels: KCNJ14, KCNC1, KCNA5, KCNJ2, KCNH1, KCNA2, KCNA7, KCNA1, KCNQ3, KCNA4, KCNAB2, KCNAB1, KCNQ5, KCNJ12, KCNJ4, KCNQ2, KCNQ4
Juxtaparanode region of axon, and Potassium channel, voltage-dependent, EAG: KCNH1, KCNA2, KCNA1, KCNA4, KCNAB2, KCNAB1
Potassium channel, voltage dependent, KCNQ, and Potassium channel, inwardly rectifying, Kir, N-terminal: KCNJ2, KCNQ3, KCNQ5, KCNJ12, KCNQ2, KCNQ4
RNA exonuclease 1-like, exonuclease domain, and Arylesterase activity: APMAP, REXO2, REXO5, REXO1, ZNF548
Phase 3 - rapid repolarisation, and Sulphonylurea receptor: KCNE1, KCNJ8, KCNJ13, KCNE4, KCNK5, KCNE3, KCNE2, ABCC9, KCNE5, KCNN4, KCNH2, AKAP9, KCNQ1
Phase 3 - rapid repolarisation: KCNE1, KCNE4, KCNE2, KCNE5, KCNH2, AKAP9, KCNQ1
Phase 1 - inactivation of fast Na+ channels: KCND1, DPP6, KCND3, KCNIP1, KCNIP2, KCNIP4
Ca2+ activated K+ channels, and Calcium-activated potassium channel, beta subunit: KCNMB4, KCNN1, KCNU1, KCNMA1, KCNMB1, KCNMB3
Two pore domain potassium channel: KCNK15, KCNG1, KCNK1, KCNK17, KCNK7, KCNAB3, KCNK18, KCNK12, KCNK10, KCNK16, KCNK6, UNC93A, KCNK9, KCNK13, KCNK3, KCNK2
Tandem pore domain potassium channels: KCNK1, KCNK17, KCNK7, KCNK18, KCNK12, KCNK10, KCNK16, KCNK9, KCNK3, KCNK2
TWIK-related alkaline pH activated K+ channel (TALK), and Two pore domain potassium channel, THIK: KCNK17, KCNK7, KCNK18, KCNK12, KCNK16
Mixed, incl. RQC complex, and GYF domain: PELO, GTPBP2, TCF25, GIGYF2, LTN1, YIPF2, ANKZF1, GIGYF1, NEMF, EIF4E2, HBS1L, ZNF598
Ion transport by P-type ATPases, and NAADP-sensitive calcium-release channel activity: ATP2B2, TMEM30A, ATP2A1, ATP1B4, ATP1A4, SLC8A2, LOC516849, PLN, ATP1B2, ATP1B3, ATP2A3, ATP13A4, ATP11C, TMEM30B, ATP10B, MCOLN3, SLC8A1, ATP1A3, ATP11B, ATP1A2, ZSCAN31, ATP8A2, ATP1B1, MCOLN2, ATP2B4, SLC8A3, ATP1A1, FXYD4, ATP2C2, ATP8B4, SLC8B1, TPCN2, C7H5orf30, SLN, LOC112441535, ATP10D, ATP2A2, ATP11A, FXYD6, TMEM30C, ATP2B1, ENSBTAP00000071431, ATP2B3, FXYD1, ATP2C1, FXYD7, FXYD2, STPG1, FXYD5, TPCN1, ATP8A1
Mixed, incl. RQC complex, and eRF1 domain 3: PELO, GTPBP2, TCF25, LTN1, ANKZF1, NEMF, HBS1L
Ion transport by P-type ATPases, and Aminophospholipid translocation: ATP2B2, TMEM30A, ATP2A1, ATP1B4, ATP1A4, PLN, ATP1B2, ATP1B3, ATP2A3, ATP11C, TMEM30B, ATP10B, ATP1A3, ATP11B, ATP1A2, ZSCAN31, ATP8A2, ATP1B1, ATP2B4, ATP1A1, FXYD4, ATP2C2, ATP8B4, SLN, LOC112441535, ATP10D, ATP2A2, ATP11A, FXYD6, TMEM30C, ATP2B1, ENSBTAP00000071431, ATP2B3, FXYD1, ATP2C1, FXYD7, FXYD2, STPG1, FXYD5, ATP8A1
Cation-transporting P-type ATPase, C-terminal, and ATP1G1/PLM/MAT8 family: ATP2B2, ATP2A1, ATP1B4, ATP1A4, PLN, ATP1B2, ATP1B3, ATP2A3, ATP1A3, ATP1A2, ATP1B1, ATP2B4, ATP1A1, FXYD4, ATP2C2, SLN, LOC112441535, ATP2A2, FXYD6, ATP2B1, ENSBTAP00000071431, ATP2B3, FXYD1, ATP2C1, FXYD7, FXYD2, FXYD5
Sodium:potassium-exchanging ATPase complex, and ATP1G1/PLM/MAT8 family: ATP1B4, ATP1A4, ATP1B2, ATP1B3, ATP1A3, ATP1A2, ATP1B1, ATP1A1, FXYD4, FXYD6, ENSBTAP00000071431, FXYD1, FXYD7, FXYD2, FXYD5
Sodium:potassium-exchanging ATPase complex: ATP1B4, ATP1A4, ATP1B2, ATP1B3, ATP1A3, ATP1A2, ATP1B1, ATP1A1, FXYD6, FXYD2
Sodium/potassium transport: ATP1B2, ATP1A2, ATP1B1, ATP1A1, FXYD2
P-type calcium transporter activity: ATP2B2, ATP2A1, PLN, ATP2A3, ATP2B4, ATP2C2, SLN, ATP2A2, ATP2B1, ATP2B3, ATP2C1
P-type ATPase, subfamily IIA, SERCA-type, and Regulation of calcium ion binding: ATP2A1, PLN, ATP2A3, SLN, ATP2A2
